Plant organogenesis > root formation > polar auxin transport activity
Solanum tuberosum, MapMan bin assignment (Mercator4 v7, UniTato)

Identifier: 29.2.6
Parent bin: Plant organogenesis > root formation
Child terms with annotated genes: 29 > 2 > 6 > 1 (1); 29 > 2 > 6 > 3 (1); Plant organogenesis > root formation > polar auxin transport activity > ROWY regulatory protein activities (2); 29 > 2 > 6 > 2 (1); Plant organogenesis > root formation > polar auxin transport activity > regulatory E3 ubiquitin ligase substrate adaptor *(MEL1/2/++) (5); Plant organogenesis > root formation > polar auxin transport activity > regulatory E3 ubiquitin ligase *(WAV3) (2)

29 > 2 > 6 > 1 (1):
Soltu.DM.07G002230

29 > 2 > 6 > 3 (1):
Soltu.DM.12G024510

Plant organogenesis > root formation > polar auxin transport activity > ROWY regulatory protein activities (2):
- Soltu.DM.02G034040
- Soltu.DM.03G023840

29 > 2 > 6 > 2 (1):
- Soltu.DM.07G022420

Plant organogenesis > root formation > polar auxin transport activity > regulatory E3 ubiquitin ligase substrate adaptor *(MEL1/2/++) (5):
- Soltu.DM.01G046570
- Soltu.DM.10G013480
- Soltu.DM.03G005510
- Soltu.DM.08G001470
- Soltu.DM.02G027770

Plant organogenesis > root formation > polar auxin transport activity > regulatory E3 ubiquitin ligase *(WAV3) (2):
- Soltu.DM.02G026990
- Soltu.DM.04G031560
